Isopentenyl diphosphate biosynthesis via mevalonate pathway in Methanococcus aeolicus Nankai-3

Class: Isoprenoid biosynthesis. Proteins placed by automatic annotation (unreviewed entries).

Sub-pathway: isopentenyl diphosphate from (R)-mevalonate
Step 1 of 3: mevalonate kinase (EC 2.7.1.36). Genes: mvk (Maeo_0775, A6UV36)
  (R)-mevalonate + ATP = (R)-5-phosphomevalonate + ADP + H(+) [RHEA:17065]
